L-kynurenine degradation in Micromonospora matsumotoense

Class: Amino-acid degradation. Proteins placed by automatic annotation (unreviewed entries).

Sub-pathway: L-alanine and anthranilate from L-kynurenine
Step 1 of 1: kynureninase (EC 3.7.1.3). Genes: kynU (GA0070216_102422, A0A1C4VJL8)
  3-hydroxy-L-kynurenine + H2O = 3-hydroxyanthranilate + L-alanine + H(+) [RHEA:25143]
  L-kynurenine + H2O = anthranilate + L-alanine + H(+) [RHEA:16813]
